AGORA2 Selenomonas noxia F0398: Ubiquinone and other terpenoid-quinone biosynthesis
Organism: Selenomonas noxia F0398
13 reactions and 1 gene.

1. Chorismate pyruvate lyase, EC 4.1.3.40
   chorismate -> 4-hydroxybenzoate + Pyruvate  (cytosol)

2. Hydroxybenzoate octaprenyltransferase, EC 2.5.1.39
   4-hydroxybenzoate + all-trans-Octaprenyl diphosphate -> 3-Octaprenyl-4-hydroxybenzoate + Diphosphate  (cytosol)

3. Octaprenyl-hydroxybenzoate decarboxylase, EC 4.1.1.-
   3-Octaprenyl-4-hydroxybenzoate + proton -> 2-Octaprenylphenol + Carbon dioxide  (cytosol)
   Genes: HMPREF9432_RS08670

4. 2-Octaprenylphenol hydroxylase (anaerobic)
   2-Octaprenylphenol + 2 ATP + 3 Water + Nicotinamide adenine dinucleotide -> 2-Octaprenyl-6-hydroxyphenol + 2 ADP + 3 proton + Nicotinamide adenine dinucleotide - reduced + 2 hydrogenphosphate  (cytosol)

5. 2-octaprenyl-6-hydroxyphenol methylase, EC 2.1.1.222, 2.1.1.64
   2-Octaprenyl-6-hydroxyphenol + S-Adenosyl-L-methionine -> 2-Octaprenyl-6-methoxyphenol + S-Adenosyl-L-homocysteine + proton  (cytosol)

6. 2-octaprenyl-6-methoxyphenol hydroxylase (anaerobic), EC 1.14.13.-
   2-Octaprenyl-6-methoxyphenol + 2 ATP + 3 Water + Nicotinamide adenine dinucleotide -> 2-Octaprenyl-6-methoxy-1,4-benzoquinol + 2 ADP + 3 proton + Nicotinamide adenine dinucleotide - reduced + 2 hydrogenphosphate  (cytosol)

7. 2-Octaprenyl-6-methoxy-benzoquinol methylase, EC 2.1.1.201
   2-Octaprenyl-6-methoxy-1,4-benzoquinol + S-Adenosyl-L-methionine -> 2-Octaprenyl-3-methyl-6-methoxy- 1,4-benzoquinol + S-Adenosyl-L-homocysteine + proton  (cytosol)

8. 2-Octaprenyl-3-methyl-6-methoxy-1,4-benzoquinol hydroxylase (anaerobic), EC 1.14.13.-
   2-Octaprenyl-3-methyl-6-methoxy- 1,4-benzoquinol + 2 ATP + 3 Water + Nicotinamide adenine dinucleotide -> 2-Octaprenyl-3-methyl-5-hydroxy-6-methoxy-1,4-benzoquinol + 2 ADP + 3 proton + Nicotinamide adenine dinucleotide - reduced + 2 hydrogenphosphate  (cytosol)

9. 3-Dimethylubiquinonol 3-methyltransferase, EC 2.1.1.64
   2-Octaprenyl-3-methyl-5-hydroxy-6-methoxy-1,4-benzoquinol + S-Adenosyl-L-methionine -> S-Adenosyl-L-homocysteine + proton + Ubiquinol-8  (cytosol)

10. S-adenosylmethione:2-demthylmenaquinone methyltransferase (menaquinone 7), reversed, EC 2.1.1.163
   S-Adenosyl-L-homocysteine + proton + Menaquinone 7 -> 2-Demethylmenaquinone 7 + S-Adenosyl-L-methionine  (cytosol)

11. 1,4-dihydroxy-2-naphthoate polyprenyltransferase, EC 2.5.1.74
   2-Demethylmenaquinone 7 + Carbon dioxide + Nicotinamide adenine dinucleotide - reduced + Diphosphate -> 1,4-Dihydroxy-2-naphthoate + all-trans-Heptaprenyl diphosphate + Nicotinamide adenine dinucleotide  (cytosol)

12. 1,4-dihydroxy-2-naphthoate octaprenyltransferase, EC 2.5.1.74
   1,4-Dihydroxy-2-naphthoate + proton + all-trans-Octaprenyl diphosphate -> 2-Demethylmenaquinol 8 + Carbon dioxide + Diphosphate  (cytosol)

13. S-adenosylmethione:2-demthylmenaquinole methyltransferase (menaquinone 8), EC 2.1.1.163
   2-Demethylmenaquinol 8 + S-Adenosyl-L-methionine -> S-Adenosyl-L-homocysteine + proton + Menaquinol 8  (cytosol)